One subsystem of KBase model GCF_001185205.1, a genome-scale metabolic model of Devosia sp. H5989: 9 reactions and 2 genes.
The model file names no subsystems; reactions are grouped by the subsystem or pathway that their identifiers have in BiGG, VMH, KEGG or MetaCyc, so a group may be only a fragment of its pathway.

1. GTP 7,8-8,9-dihydrolase (diphosphate-forming), EC 3.5.4.25
   3 H2O + GTP => PPi + Formate + 3 H+ + 2,5-Diamino-6-(5'-phosphoribosylamino)-4-pyrimidineone  (cytosol)
   KEGG R00425

2. 2,5-Diamino-6-hydroxy-4-(5-phosphoribosylamino)-pyrimidine 2-aminohydrolase, EC 3.5.4.26
   H2O + H+ + 2,5-Diamino-6-(5'-phosphoribosylamino)-4-pyrimidineone => NH3 + 5-Amino-6--5-phosphoribosylaminouracil  (cytosol)
   KEGG R03459

3. 5-amino-6-(5-phosphoribitylamino)uracil:NADP+ 1'-oxidoreductase, EC 1.1.1.193
   NADPH + H+ + 5-Amino-6--5-phosphoribosylaminouracil => NADP + 5-Amino-6--5-phosphoribitylaminouracil  (cytosol)
   KEGG R03458

4. pyrimidine phosphatase, EC 3.1.3.-, 3.1.3.104
   H2O + 5-Amino-6--5-phosphoribitylaminouracil => Phosphate + 4--1-D-Ribitylamino-5-aminouracil  (cytosol)
   KEGG R07280

5. 5-amino-6-(D-ribitylamino)uracil butanedionetransferase, EC 2.5.1.78
   4--1-D-Ribitylamino-5-aminouracil + 3-4-dihydroxy-2-butanone4-phosphate => 2 H2O + Phosphate + H+ + 6-7-Dimethyl-8--1-D-ribityllumazine  (cytosol)
   KEGG R04457

6. 6,7-Dimethyl-8-(1-D-ribityl)lumazine:6,7-dimethyl-8-(1-D-ribityl)lumazine 2,3-butanediyltransferase, EC 2.5.1.9
   H+ + 2 6-7-Dimethyl-8--1-D-ribityllumazine => Riboflavin + 4--1-D-Ribitylamino-5-aminouracil  (cytosol)
   KEGG R00066

7. ATP:riboflavin 5'-phosphotransferase, EC 2.7.1.26
   ATP + Riboflavin <=> ADP + FMN + H+  (cytosol)
   Genes: XM25_RS00950 and XM25_RS01125
   KEGG R00549

8. ATP:FMN adenylyltransferase, EC 2.7.7.2
   ATP + FMN => PPi + FAD  (cytosol)
   Genes: XM25_RS00950 and XM25_RS01125
   KEGG R00161

9. D-ribulose 5-phosphate formate-lyase (L-3,4-dihydroxybutan-2-one 4-phosphate-forming), EC 4.1.99.12
   D-Ribulose5-phosphate => Formate + H+ + 3-4-dihydroxy-2-butanone4-phosphate  (cytosol)
   KEGG R07281

Subsystem: Riboflavin metabolism